A KEGG organism pathway
Organism: Lawsonella clevelandensis (Prokaryotes > Bacteria > Actinomycetota > Lawsonella)
Projected from a reference pathway through KEGG orthologs, so not all of it need apply to this organism.

Reaction sequence 1:
Step 1: Octanoyl-[acp] => [Lipoyl-carrier protein E2]-N6-octanoyl-L-lysine. Octanoyl-[acp] + Lipoyl-carrier protein E2 <=> [Lipoyl-carrier protein E2]-N6-octanoyl-L-lysine + Acyl-carrier protein (R12427, EC 2.3.1.181). Catalysed by lipoyl(octanoyl) transferase: AL705_07610.
Step 2: [Lipoyl-carrier protein E2]-N6-octanoyl-L-lysine => Enzyme N6-(dihydrolipoyl)lysine. [Lipoyl-carrier protein E2]-N6-octanoyl-L-lysine + [Fe-S] cluster scaffold protein carrying a [4Fe-4S]2+ cluster + 2 S-Adenosyl-L-methionine + 2 Reduced [2Fe-2S] ferredoxin + 8 H+ <=> Enzyme N6-(dihydrolipoyl)lysine + [Fe-S] cluster scaffold protein + 2 Hydrogen sulfide + 4 Fe2+ + 2 L-Methionine + 2 5'-Deoxyadenosine + 2 Oxidized [2Fe-2S] ferredoxin (R12423, EC 2.8.1.8). Catalysed by lipoyl synthase: AL705_07605.
Step 3: From the substrate of step 1: Octanoyl-[acp] => [Glycine cleavage system H]-N6-octanoyl-L-lysine. Octanoyl-[acp] + Glycine cleavage system H <=> [Glycine cleavage system H]-N6-octanoyl-L-lysine + Acyl-carrier protein (R12428, EC 2.3.1.181). Catalysed by lipoyl(octanoyl) transferase: AL705_07610.
Step 4: [Glycine cleavage system H]-N6-octanoyl-L-lysine => Dihydrolipoylprotein. [Glycine cleavage system H]-N6-octanoyl-L-lysine + [Fe-S] cluster scaffold protein carrying a [4Fe-4S]2+ cluster + 2 S-Adenosyl-L-methionine + 2 Reduced [2Fe-2S] ferredoxin + 8 H+ <=> Dihydrolipoylprotein + [Fe-S] cluster scaffold protein + 2 Hydrogen sulfide + 4 Fe2+ + 2 L-Methionine + 2 5'-Deoxyadenosine + 2 Oxidized [2Fe-2S] ferredoxin (R12424, EC 2.8.1.8). Catalysed by lipoyl synthase: AL705_07605.

Further reactions:
- [Dihydrolipoyllysine-residue acetyltransferase] S-acetyldihydrolipoyllysine => Acetyl-CoA + Enzyme N6-(dihydrolipoyl)lysine. Acetyl-CoA + Enzyme N6-(dihydrolipoyl)lysine <=> CoA + [Dihydrolipoyllysine-residue acetyltransferase] S-acetyldihydrolipoyllysine (R02569, EC 2.3.1.12). Catalysed by pyruvate dehydrogenase E2 component (dihydrolipoyllysine-residue acetyltransferase): AL705_07615.
- Enzyme N6-(dihydrolipoyl)lysine <=> Enzyme N6-(lipoyl)lysine. Enzyme N6-(dihydrolipoyl)lysine + NAD+ <=> Enzyme N6-(lipoyl)lysine + NADH + H+ (R07618, EC 1.8.1.4). Catalysed by dihydrolipoyl dehydrogenase: AL705_03400.
- Dihydrolipoylprotein <=> Lipoylprotein. Dihydrolipoylprotein + NAD+ <=> Lipoylprotein + NADH + H+ (R03815, EC 1.8.1.4). Catalysed by dihydrolipoyl dehydrogenase: AL705_03400.
- 2-Oxoglutarate + Thiamin diphosphate => 3-Carboxy-1-hydroxypropyl-ThPP. 2-Oxoglutarate + Thiamin diphosphate <=> 3-Carboxy-1-hydroxypropyl-ThPP + CO2 (R00621, EC 1.2.4.2). Catalysed by multifunctional 2-oxoglutarate metabolism enzyme: kgd (AL705_01675).
- 3-Carboxy-1-hydroxypropyl-ThPP + Enzyme N6-(lipoyl)lysine <=> [Dihydrolipoyllysine-residue succinyltransferase] S-succinyldihydrolipoyllysine + Thiamin diphosphate (R03316, EC 1.2.4.2). Catalysed by multifunctional 2-oxoglutarate metabolism enzyme: kgd.
- [Dihydrolipoyllysine-residue succinyltransferase] S-succinyldihydrolipoyllysine => Succinyl-CoA + Enzyme N6-(dihydrolipoyl)lysine. Succinyl-CoA + Enzyme N6-(dihydrolipoyl)lysine <=> CoA + [Dihydrolipoyllysine-residue succinyltransferase] S-succinyldihydrolipoyllysine (R02570, EC 2.3.1.61). Catalysed by multifunctional 2-oxoglutarate metabolism enzyme: kgd.

Name of this pathway: Lipoic acid metabolism - Lawsonella clevelandensis
KEGG pathway cbq00785
Class: Metabolism > Metabolism of cofactors and vitamins

Modules complete in this genome:
- Lipoic acid biosynthesis, plants and bacteria, octanoyl-ACP => dihydrolipoyl-E2/H (M00881)
